L-isoleucine biosynthesis in Xenorhabdus beddingii

Class: Amino-acid biosynthesis. Proteins placed by automatic annotation (unreviewed entries).

Sub-pathway: 2-oxobutanoate from L-threonine
Step 1 of 1: threonine ammonia-lyase (EC 4.3.1.19). Genes: ilvA (Xbed_00930, A0A1Y2SS02)
  L-threonine = 2-oxobutanoate + NH4(+) [RHEA:22108]

Sub-pathway: L-isoleucine from 2-oxobutanoate
Step 1 of 4: acetolactate synthase (EC 2.2.1.6). Genes: Xbed_00934 (A0A1Y2SPG8), Xbed_00086 (A0A1Y2SRQ3), ilvH (Xbed_00085, A0A1Y2SRT1)
  2 pyruvate + H(+) = (2S)-2-acetolactate + CO2 [RHEA:25249]
Step 2 of 4: ketol-acid reductoisomerase (NADP(+)) (EC 1.1.1.86); ketol-acid reductoisomerase [NAD(P)(+)] (EC 1.1.1.383). Genes: ilvC (Xbed_00928, A0A1Y2ST08)
  (2R)-2,3-dihydroxy-3-methylbutanoate + NADP(+) = (2S)-2-acetolactate + NADPH + H(+) [RHEA:22068]
  (2R,3R)-2,3-dihydroxy-3-methylpentanoate + NADP(+) = (S)-2-ethyl-2-hydroxy-3-oxobutanoate + NADPH + H(+) [RHEA:13493]
Step 3 of 4: dihydroxy-acid dehydratase (EC 4.2.1.9). Genes: ilvD (Xbed_00931, A0A1Y2SQA5)
  (2R)-2,3-dihydroxy-3-methylbutanoate = 3-methyl-2-oxobutanoate + H2O [RHEA:24809]
  (2R,3R)-2,3-dihydroxy-3-methylpentanoate = (S)-3-methyl-2-oxopentanoate + H2O [RHEA:27694]
Step 4 of 4: branched-chain-amino-acid transaminase (EC 2.6.1.42). Genes: ilvE (Xbed_00932, A0A1Y2SPU2)
  L-isoleucine + 2-oxoglutarate = (S)-3-methyl-2-oxopentanoate + L-glutamate [RHEA:24801]
  L-valine + 2-oxoglutarate = 3-methyl-2-oxobutanoate + L-glutamate [RHEA:24813]
  L-leucine + 2-oxoglutarate = 4-methyl-2-oxopentanoate + L-glutamate [RHEA:18321]
